Transport, extracellular in Lachnobacterium bovis AE2004
Subsystem of AGORA2 Lachnobacterium bovis AE2004, a genome-scale metabolic model of Lachnobacterium bovis AE2004, version 2.01. It holds 99 reactions and 64 genes.
Reactions are grouped by the subsystem they have in other AGORA2 strains.

1. 2-Demethylmenaquinone 8 uptake via ABC transporter (2DMMQ8abc)
   2-Demethylmenaquinone 8 [extracellular] + ATP [cytoplasm] + Water [cytoplasm] → 2-Demethylmenaquinone 8 [cytoplasm] + ADP [cytoplasm] + proton [cytoplasm] + hydrogenphosphate [cytoplasm]

2. N-Acetyl-D-glucosamine transport via PEP:Pyr PTS (ACGApts), EC 2.7.1.69
   N-acetyl-D-glucosamine [extracellular] + Phosphoenolpyruvate [cytoplasm] → N-acetyl-D-glucosamine 6-phosphate(2-) [cytoplasm] + Pyruvate [cytoplasm]
   Genes: Lachnobacterium_bovis_AE2004__.RAST.CDS.2693 and unknown gene and Lachnobacterium_bovis_AE2004__.RAST.CDS.2694 and unknown gene

3. acetate transporter (ACtr)
   Acetate [extracellular] ⇌ Acetate [cytoplasm]

4. Adenosylcobalamin transport via ABC system (ADOCBLabc)
   Adenosylcobalamin [extracellular] + ATP [cytoplasm] + Water [cytoplasm] → Adenosylcobalamin [cytoplasm] + ADP [cytoplasm] + proton [cytoplasm] + hydrogenphosphate [cytoplasm]
   Genes: Lachnobacterium_bovis_AE2004__.RAST.CDS.339 and Lachnobacterium_bovis_AE2004__.RAST.CDS.338 and Lachnobacterium_bovis_AE2004__.RAST.CDS.337

5. L-alanyl-L-aspartate transport via ABC system (ALAASPabc)
   L-alanyl-L-aspartate [extracellular] + ATP [cytoplasm] + Water [cytoplasm] → ADP [cytoplasm] + L-alanyl-L-aspartate [cytoplasm] + proton [cytoplasm] + hydrogenphosphate [cytoplasm]
   Genes: Lachnobacterium_bovis_AE2004__.RAST.CDS.1420 or Lachnobacterium_bovis_AE2004__.RAST.CDS.1418 or Lachnobacterium_bovis_AE2004__.RAST.CDS.1419 or Lachnobacterium_bovis_AE2004__.RAST.CDS.1421

6. L-alanyl-L-glutamine transport via ABC system (ALAGLNabc)
   L-alanyl-L-glutamine [extracellular] + ATP [cytoplasm] + Water [cytoplasm] → ADP [cytoplasm] + L-alanyl-L-glutamine [cytoplasm] + proton [cytoplasm] + hydrogenphosphate [cytoplasm]
   Genes: Lachnobacterium_bovis_AE2004__.RAST.CDS.1420 or Lachnobacterium_bovis_AE2004__.RAST.CDS.1418 or Lachnobacterium_bovis_AE2004__.RAST.CDS.1419 or Lachnobacterium_bovis_AE2004__.RAST.CDS.1421

7. L-alanyl-L-glutamate transport via ABC system (ALAGLUabc)
   L-alanyl-L-glutamate [extracellular] + ATP [cytoplasm] + Water [cytoplasm] → ADP [cytoplasm] + L-alanyl-L-glutamate [cytoplasm] + proton [cytoplasm] + hydrogenphosphate [cytoplasm]
   Genes: Lachnobacterium_bovis_AE2004__.RAST.CDS.1420 or Lachnobacterium_bovis_AE2004__.RAST.CDS.1418 or Lachnobacterium_bovis_AE2004__.RAST.CDS.1419 or Lachnobacterium_bovis_AE2004__.RAST.CDS.1421

8. L-alanylglycine transport via ABC system (ALAGLYabc)
   L-alanylglycine [extracellular] + ATP [cytoplasm] + Water [cytoplasm] → ADP [cytoplasm] + L-alanylglycine [cytoplasm] + proton [cytoplasm] + hydrogenphosphate [cytoplasm]
   Genes: Lachnobacterium_bovis_AE2004__.RAST.CDS.1420 or Lachnobacterium_bovis_AE2004__.RAST.CDS.1418 or Lachnobacterium_bovis_AE2004__.RAST.CDS.1419 or Lachnobacterium_bovis_AE2004__.RAST.CDS.1421

9. L-alanyl-L-histidine transport via ABC system (ALAHISabc)
   L-alanyl-L-histidine [extracellular] + ATP [cytoplasm] + Water [cytoplasm] → ADP [cytoplasm] + L-alanyl-L-histidine [cytoplasm] + proton [cytoplasm] + hydrogenphosphate [cytoplasm]
   Genes: Lachnobacterium_bovis_AE2004__.RAST.CDS.1420 or Lachnobacterium_bovis_AE2004__.RAST.CDS.1418 or Lachnobacterium_bovis_AE2004__.RAST.CDS.1419 or Lachnobacterium_bovis_AE2004__.RAST.CDS.1421

10. L-alanyl-L-leucine transport via ABC system (ALALEUabc)
   L-alanyl-L-leucine [extracellular] + ATP [cytoplasm] + Water [cytoplasm] → ADP [cytoplasm] + L-alanyl-L-leucine [cytoplasm] + proton [cytoplasm] + hydrogenphosphate [cytoplasm]
   Genes: Lachnobacterium_bovis_AE2004__.RAST.CDS.1420 or Lachnobacterium_bovis_AE2004__.RAST.CDS.1418 or Lachnobacterium_bovis_AE2004__.RAST.CDS.1419 or Lachnobacterium_bovis_AE2004__.RAST.CDS.1421

11. L-alanyl-L-threonine transport via ABC system (ALATHRabc)
   L-alanyl-L-threonine [extracellular] + ATP [cytoplasm] + Water [cytoplasm] → ADP [cytoplasm] + L-alanyl-L-threonine [cytoplasm] + proton [cytoplasm] + hydrogenphosphate [cytoplasm]
   Genes: Lachnobacterium_bovis_AE2004__.RAST.CDS.1420 or Lachnobacterium_bovis_AE2004__.RAST.CDS.1418 or Lachnobacterium_bovis_AE2004__.RAST.CDS.1419 or Lachnobacterium_bovis_AE2004__.RAST.CDS.1421

12. Alanine-Sodium symporter (ALAt4r)
   L-alanine [extracellular] + Sodium [extracellular] ⇌ L-alanine [cytoplasm] + Sodium [cytoplasm]
   Genes: Lachnobacterium_bovis_AE2004__.RAST.CDS.2747

13. arbutin transport via PEP:Pyr PTS (ARBTpts)
   Arbutin [extracellular] + Phosphoenolpyruvate [cytoplasm] → Arbutin 6-phosphate [cytoplasm] + Pyruvate [cytoplasm]
   Genes: Lachnobacterium_bovis_AE2004__.RAST.CDS.2694 and Lachnobacterium_bovis_AE2004__.RAST.CDS.1854 and Lachnobacterium_bovis_AE2004__.RAST.CDS.2693 and Lachnobacterium_bovis_AE2004__.RAST.CDS.1854 and Lachnobacterium_bovis_AE2004__.RAST.CDS.1854

14. L-arabinose transport via ABC system (ARBabc), EC 3.6.3.17
   L-arabinose [extracellular] + ATP [cytoplasm] + Water [cytoplasm] → ADP [cytoplasm] + L-arabinose [cytoplasm] + proton [cytoplasm] + hydrogenphosphate [cytoplasm]
   Genes: Lachnobacterium_bovis_AE2004__.RAST.CDS.1146 or unknown genes and Lachnobacterium_bovis_AE2004__.RAST.CDS.1823)

15. Butyrate Transport via Proton Symport, Reversible (BUTt2r)
   Butyrate [extracellular] + proton [extracellular] ⇌ Butyrate [cytoplasm] + proton [cytoplasm]

16. Calcium transport via proton antiport, irreversible (CAt4i)
   calcium(2+) [extracellular] + proton [cytoplasm] → calcium(2+) [cytoplasm] + proton [extracellular]

17. Cob(1)alamin transport via ABC system (CBL1abc), EC 3.6.3.33
   ATP [cytoplasm] + Cob(I)alamin [extracellular] + Water [cytoplasm] → ADP [cytoplasm] + Cob(I)alamin [cytoplasm] + proton [cytoplasm] + hydrogenphosphate [cytoplasm]
   Genes: Lachnobacterium_bovis_AE2004__.RAST.CDS.338 and Lachnobacterium_bovis_AE2004__.RAST.CDS.337 and unknown gene and Lachnobacterium_bovis_AE2004__.RAST.CDS.339

18. Cob(II)alamin transport via ABC system (CBL2abc)
   ATP [cytoplasm] + Cob(II)alamin [extracellular] + Water [cytoplasm] → ADP [cytoplasm] + Cob(II)alamin [cytoplasm] + proton [cytoplasm] + hydrogenphosphate [cytoplasm]
   Genes: Lachnobacterium_bovis_AE2004__.RAST.CDS.338 and Lachnobacterium_bovis_AE2004__.RAST.CDS.337 and Lachnobacterium_bovis_AE2004__.RAST.CDS.339

19. cadmium transport out via ABC system (CD2abc1), EC 3.6.3.3, 3.6.3.46
   ATP [cytoplasm] + Cadmium [cytoplasm] + Water [cytoplasm] → ADP [cytoplasm] + Cadmium [extracellular] + proton [cytoplasm] + hydrogenphosphate [cytoplasm]
   Genes: Lachnobacterium_bovis_AE2004__.RAST.CDS.2489 or Lachnobacterium_bovis_AE2004__.RAST.CDS.1363 or Lachnobacterium_bovis_AE2004__.RAST.CDS.2767 or Lachnobacterium_bovis_AE2004__.RAST.CDS.2766 or Lachnobacterium_bovis_AE2004__.RAST.CDS.1713 or Lachnobacterium_bovis_AE2004__.RAST.CDS.543

20. Cellobiose transport via ATP transporter (CELLBabc)
   ATP [cytoplasm] + cellobiose [extracellular] + Water [cytoplasm] → ADP [cytoplasm] + cellobiose [cytoplasm] + proton [cytoplasm] + hydrogenphosphate [cytoplasm]

21. L-cysteinylglycine transport via ABC system (CGLYabc)
   ATP [cytoplasm] + L-cysteinylglycine [extracellular] + Water [cytoplasm] → ADP [cytoplasm] + L-cysteinylglycine [cytoplasm] + proton [cytoplasm] + hydrogenphosphate [cytoplasm]
   Genes: Lachnobacterium_bovis_AE2004__.RAST.CDS.1420 or Lachnobacterium_bovis_AE2004__.RAST.CDS.1418 or Lachnobacterium_bovis_AE2004__.RAST.CDS.1419 or Lachnobacterium_bovis_AE2004__.RAST.CDS.1421

22. CO2 Transporter via Diffusion (CO2t)
   Carbon dioxide [extracellular] ⇌ Carbon dioxide [cytoplasm]

23. cobalt transport in/out via permease (no H+) (COBALTt5)
   Co2+ [cytoplasm] ⇌ Co2+ [extracellular]
   Genes: Lachnobacterium_bovis_AE2004__.RAST.CDS.642

24. chromate transport out via proton antiport (CRO4t3)
   chromate [cytoplasm] + proton [extracellular] ⇌ chromate [extracellular] + proton [cytoplasm]
   Genes: Lachnobacterium_bovis_AE2004__.RAST.CDS.2395

25. M-diaminopimelic acid ABC transport (DAPabc)
   meso-2,6-Diaminoheptanedioate [extracellular] + ATP [cytoplasm] + Water [cytoplasm] → meso-2,6-Diaminoheptanedioate [cytoplasm] + ADP [cytoplasm] + proton [cytoplasm] + hydrogenphosphate [cytoplasm]

26. D-Lactate Transport via Proton Symport (D_LACt2)
   proton [extracellular] + D-lactate [extracellular] ⇌ proton [cytoplasm] + D-lactate [cytoplasm]

27. iron (II) transport via ABC system (FE2abc)
   ATP [cytoplasm] + Fe2+ [extracellular] + Water [cytoplasm] → ADP [cytoplasm] + Fe2+ [cytoplasm] + proton [cytoplasm] + hydrogenphosphate [cytoplasm]
   Genes: Lachnobacterium_bovis_AE2004__.RAST.CDS.1145 or Lachnobacterium_bovis_AE2004__.RAST.CDS.755

28. iron (III) transport via ABC system (FE3abc), EC 3.6.3.30
   ATP [cytoplasm] + Fe3+ [extracellular] + Water [cytoplasm] → ADP [cytoplasm] + Fe3+ [cytoplasm] + proton [cytoplasm] + hydrogenphosphate [cytoplasm]

29. Folate Transport via Proton Symport (FOLt)
   Folate [extracellular] + proton [extracellular] ⇌ Folate [cytoplasm] + proton [cytoplasm]

30. formate transport via diffusion (FORt)
   Formate [extracellular] ⇌ Formate [cytoplasm]

31. D-fructose transport via PEP:Pyr PTS (FRUpts)
   D-Fructose [extracellular] + Phosphoenolpyruvate [cytoplasm] → D-Fructose 1-phosphate [cytoplasm] + Pyruvate [cytoplasm]
   Genes: Lachnobacterium_bovis_AE2004__.RAST.CDS.2694 and Lachnobacterium_bovis_AE2004__.RAST.CDS.2693 and Lachnobacterium_bovis_AE2004__.RAST.CDS.2692 and Lachnobacterium_bovis_AE2004__.RAST.CDS.2692 and Lachnobacterium_bovis_AE2004__.RAST.CDS.2692

32. Galactitol transport via PEP:Pyr PTS (GALTpts)
   galactitol [extracellular] + Phosphoenolpyruvate [cytoplasm] → Galactitol 1-phosphate [cytoplasm] + Pyruvate [cytoplasm]
   Genes: unknown genes and Lachnobacterium_bovis_AE2004__.RAST.CDS.2694 and unknown gene and Lachnobacterium_bovis_AE2004__.RAST.CDS.2693

33. D-glucosamine transport via PEP:Pyr PTS (GAMpts)
   D-Glucosamine [extracellular] + Phosphoenolpyruvate [cytoplasm] → D-Glucosamine 6-phosphate [cytoplasm] + Pyruvate [cytoplasm]
   Genes: Lachnobacterium_bovis_AE2004__.RAST.CDS.2693 and Lachnobacterium_bovis_AE2004__.RAST.CDS.2694

34. D-glucose transport via ABC system (GLCabc), EC 3.6.3.17
   ATP [cytoplasm] + D-glucose [extracellular] + Water [cytoplasm] → ADP [cytoplasm] + D-glucose [cytoplasm] + proton [cytoplasm] + hydrogenphosphate [cytoplasm]
   Genes: Lachnobacterium_bovis_AE2004__.RAST.CDS.1146

35. D-glucose transport via PEP:Pyr PTS (GLCpts)
   D-glucose [extracellular] + Phosphoenolpyruvate [cytoplasm] → D-Glucose 6-phosphate [cytoplasm] + Pyruvate [cytoplasm]
   Genes: (unknown gene and Lachnobacterium_bovis_AE2004__.RAST.CDS.2693 and unknown gene and Lachnobacterium_bovis_AE2004__.RAST.CDS.2694 and unknown gene) or ((Lachnobacterium_bovis_AE2004__.RAST.CDS.1426 or Lachnobacterium_bovis_AE2004__.RAST.CDS.2279) and (Lachnobacterium_bovis_AE2004__.RAST.CDS.2279 or Lachnobacterium_bovis_AE2004__.RAST.CDS.1426))

36. L-glutamine transport via ABC system (GLNabc), EC 3.6.3.21
   ATP [cytoplasm] + L-glutamine [extracellular] + Water [cytoplasm] → ADP [cytoplasm] + L-glutamine [cytoplasm] + proton [cytoplasm] + hydrogenphosphate [cytoplasm]
   Genes: unknown gene and Lachnobacterium_bovis_AE2004__.RAST.CDS.547 and unknown gene

37. L-glutamate transport via proton symport, reversible (GLUt2r)
   L-glutamate [extracellular] + proton [extracellular] ⇌ L-glutamate [cytoplasm] + proton [cytoplasm]
   Genes: Lachnobacterium_bovis_AE2004__.RAST.CDS.2482 or Lachnobacterium_bovis_AE2004__.RAST.CDS.614

38. Glycyl-L-asparagine transport via ABC system (GLYASNabc)
   ATP [cytoplasm] + Glycyl-L-asparagine [extracellular] + Water [cytoplasm] → ADP [cytoplasm] + Glycyl-L-asparagine [cytoplasm] + proton [cytoplasm] + hydrogenphosphate [cytoplasm]
   Genes: Lachnobacterium_bovis_AE2004__.RAST.CDS.1420 or Lachnobacterium_bovis_AE2004__.RAST.CDS.1418 or Lachnobacterium_bovis_AE2004__.RAST.CDS.1419 or Lachnobacterium_bovis_AE2004__.RAST.CDS.1421

39. Glycyl-L-aspartate transport via ABC system (GLYASPabc)
   ATP [cytoplasm] + Glycyl-L-aspartate [extracellular] + Water [cytoplasm] → ADP [cytoplasm] + Glycyl-L-aspartate [cytoplasm] + proton [cytoplasm] + hydrogenphosphate [cytoplasm]
   Genes: Lachnobacterium_bovis_AE2004__.RAST.CDS.1420 or Lachnobacterium_bovis_AE2004__.RAST.CDS.1418 or Lachnobacterium_bovis_AE2004__.RAST.CDS.1419 or Lachnobacterium_bovis_AE2004__.RAST.CDS.1421

40. Gly-Cys ABC transporter (GLYCYSabc)
   ATP [cytoplasm] + Gly-Cys [extracellular] + Water [cytoplasm] → ADP [cytoplasm] + Gly-Cys [cytoplasm] + proton [cytoplasm] + hydrogenphosphate [cytoplasm]
   Genes: Lachnobacterium_bovis_AE2004__.RAST.CDS.1420 or Lachnobacterium_bovis_AE2004__.RAST.CDS.1418 or Lachnobacterium_bovis_AE2004__.RAST.CDS.1419 or Lachnobacterium_bovis_AE2004__.RAST.CDS.1421

41. Glycerol Transport via Channel (GLYCt)
   Glycerol [cytoplasm] ⇌ Glycerol [extracellular]
   Genes: Lachnobacterium_bovis_AE2004__.RAST.CDS.1375

42. Glycyl-L-glutamine transport via ABC system (GLYGLNabc)
   ATP [cytoplasm] + Glycyl-L-glutamine [extracellular] + Water [cytoplasm] → ADP [cytoplasm] + Glycyl-L-glutamine [cytoplasm] + proton [cytoplasm] + hydrogenphosphate [cytoplasm]
   Genes: Lachnobacterium_bovis_AE2004__.RAST.CDS.1420 or Lachnobacterium_bovis_AE2004__.RAST.CDS.1418 or Lachnobacterium_bovis_AE2004__.RAST.CDS.1419 or Lachnobacterium_bovis_AE2004__.RAST.CDS.1421

43. Glycyl-L-glutamate transport via ABC system (GLYGLUabc)
   ATP [cytoplasm] + Glycyl-L-glutamate [extracellular] + Water [cytoplasm] → ADP [cytoplasm] + Glycyl-L-glutamate [cytoplasm] + proton [cytoplasm] + hydrogenphosphate [cytoplasm]
   Genes: Lachnobacterium_bovis_AE2004__.RAST.CDS.1420 or Lachnobacterium_bovis_AE2004__.RAST.CDS.1418 or Lachnobacterium_bovis_AE2004__.RAST.CDS.1419 or Lachnobacterium_bovis_AE2004__.RAST.CDS.1421

44. Transport of Glycylleucine by the Apical Pept1 Amino Acid Transporters (GLYLEUPEPT1tc)
   Glycylleucine [extracellular] + proton [extracellular] → Glycylleucine [cytoplasm] + proton [cytoplasm]
   Genes: Lachnobacterium_bovis_AE2004__.RAST.CDS.1420 or Lachnobacterium_bovis_AE2004__.RAST.CDS.1418 or Lachnobacterium_bovis_AE2004__.RAST.CDS.1419 or Lachnobacterium_bovis_AE2004__.RAST.CDS.1421

45. Glycyl-L-methionine transport via ABC system (GLYMETabc)
   ATP [cytoplasm] + Glycyl-L-methionine [extracellular] + Water [cytoplasm] → ADP [cytoplasm] + Glycyl-L-methionine [cytoplasm] + proton [cytoplasm] + hydrogenphosphate [cytoplasm]
   Genes: Lachnobacterium_bovis_AE2004__.RAST.CDS.1420 or Lachnobacterium_bovis_AE2004__.RAST.CDS.1418 or Lachnobacterium_bovis_AE2004__.RAST.CDS.1419 or Lachnobacterium_bovis_AE2004__.RAST.CDS.1421

46. Glycyl-L-phenylalanine transport via ABC system (GLYPHEabc)
   ATP [cytoplasm] + Glycylphenylalanine [extracellular] + Water [cytoplasm] → ADP [cytoplasm] + Glycylphenylalanine [cytoplasm] + proton [cytoplasm] + hydrogenphosphate [cytoplasm]
   Genes: Lachnobacterium_bovis_AE2004__.RAST.CDS.1420 or Lachnobacterium_bovis_AE2004__.RAST.CDS.1418 or Lachnobacterium_bovis_AE2004__.RAST.CDS.1419 or Lachnobacterium_bovis_AE2004__.RAST.CDS.1421

47. Glycyl-L-proline transport via ABC system (GLYPROabc)
   ATP [cytoplasm] + Glycylproline [extracellular] + Water [cytoplasm] → ADP [cytoplasm] + Glycylproline [cytoplasm] + proton [cytoplasm] + hydrogenphosphate [cytoplasm]
   Genes: Lachnobacterium_bovis_AE2004__.RAST.CDS.1420 or Lachnobacterium_bovis_AE2004__.RAST.CDS.1418 or Lachnobacterium_bovis_AE2004__.RAST.CDS.1419 or Lachnobacterium_bovis_AE2004__.RAST.CDS.1421

48. Glycyl-L-tyrosine transport via ABC system (GLYTYRabc)
   ATP [cytoplasm] + Glycyl-L-tyrosine [extracellular] + Water [cytoplasm] → ADP [cytoplasm] + Glycyl-L-tyrosine [cytoplasm] + proton [cytoplasm] + hydrogenphosphate [cytoplasm]
   Genes: Lachnobacterium_bovis_AE2004__.RAST.CDS.1420 or Lachnobacterium_bovis_AE2004__.RAST.CDS.1418 or Lachnobacterium_bovis_AE2004__.RAST.CDS.1419 or Lachnobacterium_bovis_AE2004__.RAST.CDS.1421

49. H2O Transport via Diffusion (H2Ot)
   Water [extracellular] ⇌ Water [cytoplasm]

50. Heme transport via ABC system (HEMEti), EC 3.6.3.41
   ATP [cytoplasm] + Water [cytoplasm] + Protoheme [extracellular] → ADP [cytoplasm] + proton [cytoplasm] + Protoheme [cytoplasm] + hydrogenphosphate [cytoplasm]

51. Mercury (Hg+2) ABC transporter (HG2abc)
   ATP [cytoplasm] + Water [cytoplasm] + Hg2+ [cytoplasm] → ADP [cytoplasm] + proton [cytoplasm] + Hg2+ [extracellular] + hydrogenphosphate [cytoplasm]
   Genes: Lachnobacterium_bovis_AE2004__.RAST.CDS.1713 or Lachnobacterium_bovis_AE2004__.RAST.CDS.543 or Lachnobacterium_bovis_AE2004__.RAST.CDS.2766 or Lachnobacterium_bovis_AE2004__.RAST.CDS.2767 or Lachnobacterium_bovis_AE2004__.RAST.CDS.1363 or Lachnobacterium_bovis_AE2004__.RAST.CDS.2489

52. L-histidine transport via ABC system (HISabc), EC 3.6.3.21
   ATP [cytoplasm] + Water [cytoplasm] + L-histidine [extracellular] → ADP [cytoplasm] + proton [cytoplasm] + L-histidine [cytoplasm] + hydrogenphosphate [cytoplasm]
   Genes: Lachnobacterium_bovis_AE2004__.RAST.CDS.649

53. Hypoxanthine Transport (HYXNt)
   Hypoxanthine [extracellular] ⇌ Hypoxanthine [cytoplasm]
   Genes: Lachnobacterium_bovis_AE2004__.RAST.CDS.813

54. lactose transport via ABC system (import) (LCTSabc)
   ATP [cytoplasm] + Water [cytoplasm] + Lactose [extracellular] → ADP [cytoplasm] + proton [cytoplasm] + Lactose [cytoplasm] + hydrogenphosphate [cytoplasm]

55. L-leucine reversible transport via proton symport (LEUt2r)
   proton [extracellular] + L-leucine [extracellular] ⇌ proton [cytoplasm] + L-leucine [cytoplasm]

56. L-Lactate Reversible Transport via Proton Symport (L_LACt2r)
   proton [extracellular] + L-lactate [extracellular] ⇌ proton [cytoplasm] + L-lactate [cytoplasm]
   Genes: Lachnobacterium_bovis_AE2004__.RAST.CDS.1206

57. maltohexaose transport via ABC system (MALTHXabc)
   ATP [cytoplasm] + Water [cytoplasm] + Maltohexaose [extracellular] → ADP [cytoplasm] + proton [cytoplasm] + Maltohexaose [cytoplasm] + hydrogenphosphate [cytoplasm]
   Genes: Lachnobacterium_bovis_AE2004__.RAST.CDS.1015 or Lachnobacterium_bovis_AE2004__.RAST.CDS.463 or Lachnobacterium_bovis_AE2004__.RAST.CDS.464 or Lachnobacterium_bovis_AE2004__.RAST.CDS.1016 or Lachnobacterium_bovis_AE2004__.RAST.CDS.1014 or Lachnobacterium_bovis_AE2004__.RAST.CDS.462

58. Maltotriose transport via ABC system (MALTTRabc), EC 3.6.3
   ATP [cytoplasm] + Water [cytoplasm] + maltotriose [extracellular] → ADP [cytoplasm] + proton [cytoplasm] + maltotriose [cytoplasm] + hydrogenphosphate [cytoplasm]
   Genes: (Lachnobacterium_bovis_AE2004__.RAST.CDS.1015 or Lachnobacterium_bovis_AE2004__.RAST.CDS.463) and unknown gene and (Lachnobacterium_bovis_AE2004__.RAST.CDS.462 or Lachnobacterium_bovis_AE2004__.RAST.CDS.1014) and (Lachnobacterium_bovis_AE2004__.RAST.CDS.1016 or Lachnobacterium_bovis_AE2004__.RAST.CDS.464)

59. maltose transport via ABC system (MALTabc), EC 3.6.3.19
   ATP [cytoplasm] + Water [cytoplasm] + Maltose [extracellular] → ADP [cytoplasm] + proton [cytoplasm] + Maltose [cytoplasm] + hydrogenphosphate [cytoplasm]
   Genes: Lachnobacterium_bovis_AE2004__.RAST.CDS.1146 or ((Lachnobacterium_bovis_AE2004__.RAST.CDS.462 or Lachnobacterium_bovis_AE2004__.RAST.CDS.1014) and (Lachnobacterium_bovis_AE2004__.RAST.CDS.1016 or Lachnobacterium_bovis_AE2004__.RAST.CDS.464) and (Lachnobacterium_bovis_AE2004__.RAST.CDS.463 or Lachnobacterium_bovis_AE2004__.RAST.CDS.1015))

60. maltose transport via PEP:Pyr PTS (MALTpts)
   Maltose [extracellular] + Phosphoenolpyruvate [cytoplasm] → Maltose 6-phosphate [cytoplasm] + Pyruvate [cytoplasm]
   Genes: (Lachnobacterium_bovis_AE2004__.RAST.CDS.1426 or Lachnobacterium_bovis_AE2004__.RAST.CDS.2279) and (Lachnobacterium_bovis_AE2004__.RAST.CDS.2279 or Lachnobacterium_bovis_AE2004__.RAST.CDS.1426) and Lachnobacterium_bovis_AE2004__.RAST.CDS.2693 and Lachnobacterium_bovis_AE2004__.RAST.CDS.2694

61. mannotriose transport via ABC transporter (MANTRabc)
   ATP [cytoplasm] + Water [cytoplasm] + mannotriose (beta-1,4) [extracellular] → ADP [cytoplasm] + proton [cytoplasm] + mannotriose (beta-1,4) [cytoplasm] + hydrogenphosphate [cytoplasm]

62. D-mannose transport via PEP:Pyr PTS (MANpts)
   D-Mannose [extracellular] + Phosphoenolpyruvate [cytoplasm] → D-Mannose 6-phosphate [cytoplasm] + Pyruvate [cytoplasm]
   Genes: Lachnobacterium_bovis_AE2004__.RAST.CDS.2773 or (Lachnobacterium_bovis_AE2004__.RAST.CDS.2771 and Lachnobacterium_bovis_AE2004__.RAST.CDS.2693 and Lachnobacterium_bovis_AE2004__.RAST.CDS.2771 and Lachnobacterium_bovis_AE2004__.RAST.CDS.2694 and Lachnobacterium_bovis_AE2004__.RAST.CDS.2772)

63. Melibiose transport in via symport, reversible (MELIBt2r)
   proton [extracellular] + Melibiose [extracellular] ⇌ proton [cytoplasm] + Melibiose [cytoplasm]
   Genes: Lachnobacterium_bovis_AE2004__.RAST.CDS.2042

64. L-methionyl-L-alanine transport via ABC system (METALAabc)
   ATP [cytoplasm] + Water [cytoplasm] + L-methionyl-L-alanine [extracellular] → ADP [cytoplasm] + proton [cytoplasm] + L-methionyl-L-alanine [cytoplasm] + hydrogenphosphate [cytoplasm]
   Genes: Lachnobacterium_bovis_AE2004__.RAST.CDS.1420 or Lachnobacterium_bovis_AE2004__.RAST.CDS.1418 or Lachnobacterium_bovis_AE2004__.RAST.CDS.1419 or Lachnobacterium_bovis_AE2004__.RAST.CDS.1421

65. D-methionine transport via ABC system (METDabc)
   ATP [cytoplasm] + Water [cytoplasm] + D-Methionine [extracellular] → ADP [cytoplasm] + proton [cytoplasm] + D-Methionine [cytoplasm] + hydrogenphosphate [cytoplasm]
   Genes: Lachnobacterium_bovis_AE2004__.RAST.CDS.1923 and unknown gene and Lachnobacterium_bovis_AE2004__.RAST.CDS.1924

66. L-methionine S-oxide transport via ABC system (METSOX1abc)
   ATP [cytoplasm] + Water [cytoplasm] + L-Methionine Sulfoxide [extracellular] → ADP [cytoplasm] + proton [cytoplasm] + L-Methionine Sulfoxide [cytoplasm] + hydrogenphosphate [cytoplasm]
   Genes: Lachnobacterium_bovis_AE2004__.RAST.CDS.1924 and unknown gene and Lachnobacterium_bovis_AE2004__.RAST.CDS.1923

67. L-methionine R-oxide transport via ABC system (METSOX2abc)
   ATP [cytoplasm] + Water [cytoplasm] + L-methionine-R-sulfoxide [extracellular] → ADP [cytoplasm] + proton [cytoplasm] + L-methionine-R-sulfoxide [cytoplasm] + hydrogenphosphate [cytoplasm]
   Genes: Lachnobacterium_bovis_AE2004__.RAST.CDS.1923 and unknown gene and Lachnobacterium_bovis_AE2004__.RAST.CDS.1924

68. L-methionine transport via ABC system (METabc)
   ATP [cytoplasm] + Water [cytoplasm] + L-methionine [extracellular] → ADP [cytoplasm] + proton [cytoplasm] + L-methionine [cytoplasm] + hydrogenphosphate [cytoplasm]
   Genes: Lachnobacterium_bovis_AE2004__.RAST.CDS.1923 and Lachnobacterium_bovis_AE2004__.RAST.CDS.1924 and unknown gene

69. mannitol transport via PEP:Pyr PTS (MNLpts)
   D-Mannitol [extracellular] + Phosphoenolpyruvate [cytoplasm] → D-Mannitol 1-phosphate [cytoplasm] + Pyruvate [cytoplasm]
   Genes: unknown gene and Lachnobacterium_bovis_AE2004__.RAST.CDS.2694 and Lachnobacterium_bovis_AE2004__.RAST.CDS.2693 and unknown genes

70. manganese transport in via proton symport (MNt2)
   proton [extracellular] + Mn2+ [extracellular] → proton [cytoplasm] + Mn2+ [cytoplasm]

71. Sodium Proton Antiporter (H:Na Is 1:1) (NAt3_1)
   proton [extracellular] + Sodium [cytoplasm] ⇌ proton [cytoplasm] + Sodium [extracellular]
   Genes: Lachnobacterium_bovis_AE2004__.RAST.CDS.2023 or Lachnobacterium_bovis_AE2004__.RAST.CDS.843 or (unknown gene and (Lachnobacterium_bovis_AE2004__.RAST.CDS.2023 or Lachnobacterium_bovis_AE2004__.RAST.CDS.843))

72. Transport of Ammonium ion (NH4tb), EC 3.2.1.18
   Ammonium [extracellular] ⇌ Ammonium [cytoplasm]

73. O2 transport in via diffusion (O2t5i)
   O2 [extracellular] → O2 [cytoplasm]

74. Lead (Pb+2) ABC transporter (PBt)
   ATP [cytoplasm] + Water [cytoplasm] + Lead [cytoplasm] → ADP [cytoplasm] + proton [cytoplasm] + Lead [extracellular] + hydrogenphosphate [cytoplasm]
   Genes: Lachnobacterium_bovis_AE2004__.RAST.CDS.1363 or Lachnobacterium_bovis_AE2004__.RAST.CDS.2489 or Lachnobacterium_bovis_AE2004__.RAST.CDS.2767 or Lachnobacterium_bovis_AE2004__.RAST.CDS.2766 or Lachnobacterium_bovis_AE2004__.RAST.CDS.543 or Lachnobacterium_bovis_AE2004__.RAST.CDS.1713

75. L-phenylalanine reversible transport via proton symport (PHEt2r)
   proton [extracellular] + L-phenylalanine [extracellular] ⇌ proton [cytoplasm] + L-phenylalanine [cytoplasm]

76. Phosphate Transport In/Out via Three Na+ Symporter (PIt7)
   3 Sodium [extracellular] + hydrogenphosphate [extracellular] ⇌ 3 Sodium [cytoplasm] + hydrogenphosphate [cytoplasm]
   Genes: Lachnobacterium_bovis_AE2004__.RAST.CDS.636 or Lachnobacterium_bovis_AE2004__.RAST.CDS.2554

77. proline transporter (PROt4r)
   Sodium [extracellular] + L-proline [extracellular] ⇌ Sodium [cytoplasm] + L-proline [cytoplasm]
   Genes: Lachnobacterium_bovis_AE2004__.RAST.CDS.360

78. Putrescine-ABC transport (PTRCabc), EC 3.6.3.31
   ATP [cytoplasm] + Water [cytoplasm] + Putrescine [extracellular] → ADP [cytoplasm] + proton [cytoplasm] + hydrogenphosphate [cytoplasm] + Putrescine [cytoplasm]
   Genes: unknown gene and Lachnobacterium_bovis_AE2004__.RAST.CDS.2239 and unknown gene and Lachnobacterium_bovis_AE2004__.RAST.CDS.2241 and unknown gene and Lachnobacterium_bovis_AE2004__.RAST.CDS.2240 and Lachnobacterium_bovis_AE2004__.RAST.CDS.2242

79. riboflavin transport in via proton symport reversible (RIBFLVt2r)
   proton [extracellular] + Riboflavin [extracellular] ⇌ proton [cytoplasm] + Riboflavin [cytoplasm]
   Genes: Lachnobacterium_bovis_AE2004__.RAST.CDS.1402

80. salicin transport via PEP:Pyr PTS (SALCpts)
   Phosphoenolpyruvate [cytoplasm] + Salicin [extracellular] → Pyruvate [cytoplasm] + Salicin 6-phosphate [cytoplasm]
   Genes: Lachnobacterium_bovis_AE2004__.RAST.CDS.2693 and Lachnobacterium_bovis_AE2004__.RAST.CDS.1854 and Lachnobacterium_bovis_AE2004__.RAST.CDS.2694 and Lachnobacterium_bovis_AE2004__.RAST.CDS.1854 and Lachnobacterium_bovis_AE2004__.RAST.CDS.1854

81. D sorbitol transport via PEPPyr PTS (SBTpts)
   Phosphoenolpyruvate [cytoplasm] + D-glucitol [extracellular] → Pyruvate [cytoplasm] + D-Sorbitol 6-phosphate [cytoplasm]
   Genes: unknown gene and Lachnobacterium_bovis_AE2004__.RAST.CDS.2694 and unknown genes and Lachnobacterium_bovis_AE2004__.RAST.CDS.2693

82. Siroheme transport via ABC system (SHEMEabc)
   ATP [cytoplasm] + Water [cytoplasm] + Siroheme [extracellular] → ADP [cytoplasm] + proton [cytoplasm] + hydrogenphosphate [cytoplasm] + Siroheme [cytoplasm]

83. sulfate transport in via proton symport (SO4t2)
   proton [extracellular] + sulfate [extracellular] ⇌ proton [cytoplasm] + sulfate [cytoplasm]
   Genes: Lachnobacterium_bovis_AE2004__.RAST.CDS.2322

84. spermidine transport via ABC system (SPMDabc), EC 3.6.3.31
   ATP [cytoplasm] + Water [cytoplasm] + Spermidine [extracellular] → ADP [cytoplasm] + proton [cytoplasm] + hydrogenphosphate [cytoplasm] + Spermidine [cytoplasm]
   Genes: Lachnobacterium_bovis_AE2004__.RAST.CDS.2240 and Lachnobacterium_bovis_AE2004__.RAST.CDS.2242 and Lachnobacterium_bovis_AE2004__.RAST.CDS.2241 and unknown gene and Lachnobacterium_bovis_AE2004__.RAST.CDS.2239 and unknown genes

85. stachyose transport via ABC system (import) (STYSabc)
   ATP [cytoplasm] + Water [cytoplasm] + Stachyose [extracellular] → ADP [cytoplasm] + proton [cytoplasm] + hydrogenphosphate [cytoplasm] + Stachyose [cytoplasm]

86. Succinate transport via diffusion (SUCCt)
   Succinate [cytoplasm] ⇌ Succinate [extracellular]

87. sucrose transport via PEP:Pyr PTS (SUCpts), EC 2.7.1.69
   Phosphoenolpyruvate [cytoplasm] + Sucrose [extracellular] → Pyruvate [cytoplasm] + Sucrose 6-phosphate [cytoplasm]
   Genes: Lachnobacterium_bovis_AE2004__.RAST.CDS.2693 and Lachnobacterium_bovis_AE2004__.RAST.CDS.2694 and Lachnobacterium_bovis_AE2004__.RAST.CDS.768 and Lachnobacterium_bovis_AE2004__.RAST.CDS.768

88. trehalose transport via PEP:Pyr PTS (TREpts), EC 2.7.1.69
   Phosphoenolpyruvate [cytoplasm] + Trehalose [extracellular] → Pyruvate [cytoplasm] + alpha,alpha-Trehalose 6-phosphate [cytoplasm]
   Genes: Lachnobacterium_bovis_AE2004__.RAST.CDS.2694 and unknown gene and Lachnobacterium_bovis_AE2004__.RAST.CDS.2693 and unknown gene

89. L-tyrosine reversible transport via proton symport (TYRt2r)
   proton [extracellular] + L-tyrosine [extracellular] ⇌ proton [cytoplasm] + L-tyrosine [cytoplasm]

90. uracil transport in via proton symport reversible (URAt2r)
   proton [extracellular] + uracil [extracellular] ⇌ proton [cytoplasm] + uracil [cytoplasm]
   Genes: Lachnobacterium_bovis_AE2004__.RAST.CDS.2761

91. zinc transport via ABC system (ZNabc), EC 3.6.3.5
   ATP [cytoplasm] + Water [cytoplasm] + Zinc [extracellular] → ADP [cytoplasm] + proton [cytoplasm] + hydrogenphosphate [cytoplasm] + Zinc [cytoplasm]
   Genes: unknown genes and Lachnobacterium_bovis_AE2004__.RAST.CDS.1438

92. Major Facilitator (Mfs) Tcdb:2.A.18.6.3 (r1144)
   L-glutamate [extracellular] + Sodium [extracellular] → L-glutamate [cytoplasm] + Sodium [cytoplasm]
   Genes: Lachnobacterium_bovis_AE2004__.RAST.CDS.614 or Lachnobacterium_bovis_AE2004__.RAST.CDS.2482

93. Major Facilitator(MFS) TCDB:2.A.1.14.6 (r2137)
   Chloride [extracellular] ⇌ Chloride [cytoplasm]

94. Copper transport via ABC system (Cuabc), EC 3.6.3.4
   ATP [cytoplasm] + Cu2+ [extracellular] + Water [cytoplasm] → ADP [cytoplasm] + Cu2+ [cytoplasm] + proton [cytoplasm] + hydrogenphosphate [cytoplasm]
   Genes: Lachnobacterium_bovis_AE2004__.RAST.CDS.1363 or Lachnobacterium_bovis_AE2004__.RAST.CDS.2489 or Lachnobacterium_bovis_AE2004__.RAST.CDS.2767 or Lachnobacterium_bovis_AE2004__.RAST.CDS.2766 or Lachnobacterium_bovis_AE2004__.RAST.CDS.1713 or Lachnobacterium_bovis_AE2004__.RAST.CDS.543

95. Copper export via ATPase (Cut1), EC 3.6.3, 3.6.3.4
   ATP [cytoplasm] + Cu2+ [cytoplasm] + Water [cytoplasm] → ADP [cytoplasm] + Cu2+ [extracellular] + proton [cytoplasm] + hydrogenphosphate [cytoplasm]
   Genes: Lachnobacterium_bovis_AE2004__.RAST.CDS.1713 or Lachnobacterium_bovis_AE2004__.RAST.CDS.543 or Lachnobacterium_bovis_AE2004__.RAST.CDS.2767 or Lachnobacterium_bovis_AE2004__.RAST.CDS.2766 or Lachnobacterium_bovis_AE2004__.RAST.CDS.2489 or Lachnobacterium_bovis_AE2004__.RAST.CDS.1363

96. potassium transport via uniport reversible (facilitated diffusion) (Kt1r)
   potassium [extracellular] ⇌ potassium [cytoplasm]

97. potassium proton antiporter irreversible (Kt3)
   proton [extracellular] + potassium [cytoplasm] → proton [cytoplasm] + potassium [extracellular]
   Genes: Lachnobacterium_bovis_AE2004__.RAST.CDS.2324 or Lachnobacterium_bovis_AE2004__.RAST.CDS.1858 or Lachnobacterium_bovis_AE2004__.RAST.CDS.271 or Lachnobacterium_bovis_AE2004__.RAST.CDS.2323 or Lachnobacterium_bovis_AE2004__.RAST.CDS.1857

98. magnesium transport via ABC system (MG2abc), EC 3.6.3.2
   ATP [cytoplasm] + Water [cytoplasm] + magnesium [extracellular] → ADP [cytoplasm] + proton [cytoplasm] + magnesium [cytoplasm] + hydrogenphosphate [cytoplasm]

99. magnesium transport in/out via permease (no H+) (MGt5)
   magnesium [cytoplasm] ⇌ magnesium [extracellular]
   Genes: Lachnobacterium_bovis_AE2004__.RAST.CDS.642

Genes: Lachnobacterium_bovis_AE2004__.RAST.CDS.2693, Lachnobacterium_bovis_AE2004__.RAST.CDS.2694, Lachnobacterium_bovis_AE2004__.RAST.CDS.339, Lachnobacterium_bovis_AE2004__.RAST.CDS.338, Lachnobacterium_bovis_AE2004__.RAST.CDS.337, Lachnobacterium_bovis_AE2004__.RAST.CDS.1420, Lachnobacterium_bovis_AE2004__.RAST.CDS.1418, Lachnobacterium_bovis_AE2004__.RAST.CDS.1419, Lachnobacterium_bovis_AE2004__.RAST.CDS.1421, Lachnobacterium_bovis_AE2004__.RAST.CDS.2747, Lachnobacterium_bovis_AE2004__.RAST.CDS.1854, Lachnobacterium_bovis_AE2004__.RAST.CDS.1146, Lachnobacterium_bovis_AE2004__.RAST.CDS.1823, Lachnobacterium_bovis_AE2004__.RAST.CDS.2489, Lachnobacterium_bovis_AE2004__.RAST.CDS.1363, Lachnobacterium_bovis_AE2004__.RAST.CDS.2767, Lachnobacterium_bovis_AE2004__.RAST.CDS.2766, Lachnobacterium_bovis_AE2004__.RAST.CDS.1713, Lachnobacterium_bovis_AE2004__.RAST.CDS.543, Lachnobacterium_bovis_AE2004__.RAST.CDS.642, Lachnobacterium_bovis_AE2004__.RAST.CDS.2395, Lachnobacterium_bovis_AE2004__.RAST.CDS.1145, Lachnobacterium_bovis_AE2004__.RAST.CDS.755, Lachnobacterium_bovis_AE2004__.RAST.CDS.2692, Lachnobacterium_bovis_AE2004__.RAST.CDS.1426, Lachnobacterium_bovis_AE2004__.RAST.CDS.2279, Lachnobacterium_bovis_AE2004__.RAST.CDS.547, Lachnobacterium_bovis_AE2004__.RAST.CDS.2482, Lachnobacterium_bovis_AE2004__.RAST.CDS.614, Lachnobacterium_bovis_AE2004__.RAST.CDS.1375, Lachnobacterium_bovis_AE2004__.RAST.CDS.649, Lachnobacterium_bovis_AE2004__.RAST.CDS.813, Lachnobacterium_bovis_AE2004__.RAST.CDS.2324, Lachnobacterium_bovis_AE2004__.RAST.CDS.1858, Lachnobacterium_bovis_AE2004__.RAST.CDS.271, Lachnobacterium_bovis_AE2004__.RAST.CDS.2323, Lachnobacterium_bovis_AE2004__.RAST.CDS.1857, Lachnobacterium_bovis_AE2004__.RAST.CDS.1206, Lachnobacterium_bovis_AE2004__.RAST.CDS.1015, Lachnobacterium_bovis_AE2004__.RAST.CDS.463, Lachnobacterium_bovis_AE2004__.RAST.CDS.464, Lachnobacterium_bovis_AE2004__.RAST.CDS.1016, Lachnobacterium_bovis_AE2004__.RAST.CDS.1014, Lachnobacterium_bovis_AE2004__.RAST.CDS.462, Lachnobacterium_bovis_AE2004__.RAST.CDS.2773, Lachnobacterium_bovis_AE2004__.RAST.CDS.2771, Lachnobacterium_bovis_AE2004__.RAST.CDS.2772, Lachnobacterium_bovis_AE2004__.RAST.CDS.2042, Lachnobacterium_bovis_AE2004__.RAST.CDS.1923, Lachnobacterium_bovis_AE2004__.RAST.CDS.1924, Lachnobacterium_bovis_AE2004__.RAST.CDS.2023, Lachnobacterium_bovis_AE2004__.RAST.CDS.843, Lachnobacterium_bovis_AE2004__.RAST.CDS.636, Lachnobacterium_bovis_AE2004__.RAST.CDS.2554, Lachnobacterium_bovis_AE2004__.RAST.CDS.360, Lachnobacterium_bovis_AE2004__.RAST.CDS.2239, Lachnobacterium_bovis_AE2004__.RAST.CDS.2241, Lachnobacterium_bovis_AE2004__.RAST.CDS.2240, Lachnobacterium_bovis_AE2004__.RAST.CDS.2242, Lachnobacterium_bovis_AE2004__.RAST.CDS.1402, Lachnobacterium_bovis_AE2004__.RAST.CDS.2322, Lachnobacterium_bovis_AE2004__.RAST.CDS.768, Lachnobacterium_bovis_AE2004__.RAST.CDS.2761, Lachnobacterium_bovis_AE2004__.RAST.CDS.1438